L-lysine biosynthesis via DAP pathway in Nicotiana attenuata

Class: Amino-acid biosynthesis. Proteins placed by automatic annotation (unreviewed entries).

Sub-pathway: (S)-tetrahydrodipicolinate from L-aspartate
Step 1 of 4: aspartate kinase (EC 2.7.2.4). Genes: AK2 (A4A49_18696, A0A314L1J0)
  L-aspartate + ATP = 4-phospho-L-aspartate + ADP [RHEA:23776]
Step 1 of 4: aspartate kinase (EC 2.7.2.4); homoserine dehydrogenase (EC 1.1.1.3). Genes: AKHSDH1_1 (A4A49_28078, A0A1J6L0P9), AKH_1 (A4A49_07431, A0A314L174)
  L-aspartate + ATP = 4-phospho-L-aspartate + ADP [RHEA:23776]
  L-homoserine + NADP(+) = L-aspartate 4-semialdehyde + NADPH + H(+) [RHEA:15761]
Step 2 of 4: aspartate-semialdehyde dehydrogenase (EC 1.2.1.11). Genes: A4A49_18693 (A0A314L1T5)
  L-aspartate 4-semialdehyde + phosphate + NADP(+) = 4-phospho-L-aspartate + NADPH + H(+) [RHEA:24284]
Step 3 of 4: 4-hydroxy-tetrahydrodipicolinate synthase (EC 4.3.3.7). Genes: DHPS1 (A4A49_03138, A0A1J6IS11)
  L-aspartate 4-semialdehyde + pyruvate = (2S,4S)-4-hydroxy-2,3,4,5-tetrahydrodipicolinate + H2O + H(+) [RHEA:34171]

Sub-pathway: DL-2,6-diaminopimelate from LL-2,6-diaminopimelate
Step 1 of 1: diaminopimelate epimerase (EC 5.1.1.7). Genes: DAPF (A4A49_27459, A0A1J6KC44)
  (2S,6S)-2,6-diaminopimelate = meso-2,6-diaminopimelate [RHEA:15393]
